Pathway: Bacterial secretion system - Olsenella uli
KEGG pathway ols03070
Organism: Olsenella uli (Prokaryotes > Bacteria > Actinomycetota > Olsenella)
Derived from the reference map by orthology, which does not show that the pathway is active here.
Class: Environmental Information Processing > Membrane transport

Gram-negative bacteria secrete a wide range of proteins whose functions include biogenesis of organelles, such as pilli and flagella, nutrient acquisition, virulence, and efflux of drugs and other toxins. Six distinct secretion systems have been shown to mediate protein export through the inner and outer membranes of Gram-negative bacteria. These pathways are highly conserved throughout the Gram-negative bacterial species. In Gram-positive bacteria, secreted proteins are commonly translocated across the single membrane by the Sec pathway or the two-arginine (Tat) pathway.

Genes
* Olsu_0733: protein-export membrane protein SecD [K03072]
* Olsu_0734: protein-export membrane protein SecF [K03074]
* Olsu_1627: preprotein translocase, SecE subunit [K03073]
* Olsu_1267: preprotein translocase, SecG subunit [K03075]
* Olsu_1589: protein translocase subunit secY/sec61 alpha [K03076]
* Olsu_1784: membrane protein insertase, YidC/Oxa1 family [K03217]
* Olsu_0145: protein translocase subunit secA [K03070; EC 7.4.2.8]
* Olsu_1047: signal recognition particle-docking protein FtsY [K03110]
* Olsu_1046: signal recognition particle subunit FFH/SRP54 (srp54) [K03106; EC 3.6.5.4]
* Olsu_1641: twin-arginine translocation protein, TatA/E family subunit [K03116]
* Olsu_1449: sec-independent translocation protein mttA/Hcf106 [K03117]
* Olsu_1448: Sec-independent protein translocase, TatC subunit [K03118]
